EMBL GEMs Roseovarius halotolerans CECT 8110: Nucleotides and nucleic acids
Organism: Roseovarius halotolerans CECT 8110
6 reactions and 4 genes.
The model file names no subsystems; reactions are grouped by the subsystem or pathway that their identifiers have in BiGG, VMH, KEGG or MetaCyc, so a group may be only a fragment of its pathway.

1. 3  nucleotidase  3  AMP (3NUCLE1), EC 3.1.3.6
   H2O + 3'-AMP => Adenosine + Phosphate  (cytosol)
   Genes: WP_085818754.1

2. 3  nucleotidase  3  UMP (3NUCLE2), EC 3.1.3.6
   H2O + 3'-UMP => Phosphate + Uridine  (cytosol)
   Genes: WP_085818754.1

3. 3  nucleotidase  3  cMP (3NUCLE3), EC 3.1.3.6
   H2O + 3'-cmp => Cytidine + Phosphate  (cytosol)
   Genes: WP_085818754.1

4. 3  nucleotidase  guanosine 3  phosphate (3NUCLE4), EC 3.1.3.6
   H2O + 3'-GMP => Guanosine + Phosphate  (cytosol)
   Genes: WP_085818754.1

5. Phosphoribosylformylglycinamidine synthase (PRFGS_1), EC 6.3.5.3
   ATP + N2-Formyl-N1-(5-phospho-D-ribosyl)glycinamide + L-Glutamine + H2O => ADP + 2-(Formamido)-N1-(5-phospho-D-ribosyl)acetamidine + L-Glutamate + 2 H+ + Phosphate  (cytosol)
   Genes: WP_085816464.1 and WP_085816875.1 and WP_085816876.1

6. Uricase (URIC), EC 1.7.3.3
   2 H2O + O2 + Urate => Allantoin + CO2 + Hydrogen peroxide  (cytosol)

Genes: WP_085818754.1, WP_085816464.1, WP_085816875.1, WP_085816876.1